Organism: Halarsenatibacter silvermanii. Proteins placed by automatic annotation (unreviewed entries).

Sub-pathway: XMP from IMP
Step 1 of 1: IMP dehydrogenase (EC 1.1.1.205). Genes: guaB (SAMN04488692_11917, A0A1G9R1G1)
  IMP + NAD(+) + H2O = XMP + NADH + H(+) [RHEA:11708]

Pathway: XMP biosynthesis via de novo pathway (purine metabolism) in Halarsenatibacter silvermanii.
